Glycine, serine and threonine metabolism - Aquirufa lenticrescens
KEGG pathway alen00260
Organism: Aquirufa lenticrescens (Prokaryotes > Bacteria > Bacteroidota > Aquirufa)
Genes are placed on KEGG's reference pathway by orthology. The organism may not use every step.
Class: Metabolism > Amino acid metabolism

Serine is derived from 3-phospho-D-glycerate, an intermediate of glycolysis, and glycine is derived from serine. Threonine is an essential amino acid, which animals cannot synthesize. In bacteria and plants, threonine is derived from aspartate.

Threonine biosynthesis, aspartate => homoserine => threonine (module M00018, complete in this genome)
Step 1: L-Aspartate => 4-Phospho-L-aspartate. ATP + L-Aspartate <=> ADP + 4-Phospho-L-aspartate (R00480, EC 2.7.2.4). Catalysed by aspartate kinase: G9X62_06955; bifunctional aspartokinase / homoserine dehydrogenase 1: thrA (G9X62_09315).
Step 2: 4-Phospho-L-aspartate => L-Aspartate 4-semialdehyde. L-Aspartate 4-semialdehyde + Orthophosphate + NADP+ <=> 4-Phospho-L-aspartate + NADPH + H+ (R02291, EC 1.2.1.11). Catalysed by aspartate-semialdehyde dehydrogenase: G9X62_07285.
Step 3: L-Aspartate 4-semialdehyde <=> L-Homoserine. L-Homoserine + NAD+ <=> L-Aspartate 4-semialdehyde + NADH + H+ (R01773, EC 1.1.1.3). Catalysed by bifunctional aspartokinase / homoserine dehydrogenase 1: thrA. Alternatively: L-Homoserine + NADP+ <=> L-Aspartate 4-semialdehyde + NADPH + H+ (R01775, EC 1.1.1.3). Catalysed by bifunctional aspartokinase / homoserine dehydrogenase 1: thrA.
Step 4: L-Homoserine => O-Phospho-L-homoserine. ATP + L-Homoserine <=> ADP + O-Phospho-L-homoserine (R01771, EC 2.7.1.39). Catalysed by homoserine kinase: G9X62_09320.
Step 5: O-Phospho-L-homoserine => L-Threonine. O-Phospho-L-homoserine + H2O <=> L-Threonine + Orthophosphate (R01466, EC 4.2.3.1). Catalysed by threonine synthase: thrC (G9X62_04925).

Glycine cleavage system (module M00621, complete in this genome)
Step 1: Glycine + Lipoylprotein <=> [Protein]-S8-aminomethyldihydrolipoyllysine + CO2 (R03425, EC 1.4.4.2). Catalysed by glycine cleavage system P protein (glycine dehydrogenase): gcvP (G9X62_07530).
Step 2: [Protein]-S8-aminomethyldihydrolipoyllysine + Tetrahydrofolate <=> Dihydrolipoylprotein + 5,10-Methylenetetrahydrofolate + Ammonia (R04125, EC 2.1.2.10). Catalysed by glycine cleavage system T protein (aminomethyltransferase): gcvT (G9X62_04915).
Step 3: Dihydrolipoylprotein => Lipoylprotein. Dihydrolipoylprotein + NAD+ <=> Lipoylprotein + NADH + H+ (R03815, EC 1.8.1.4). Catalysed by dihydrolipoyl dehydrogenase: lpdA (G9X62_07225), lpdA (G9X62_08775).
Step 4: From the substrate of step 2: Glycine + Tetrahydrofolate => Ammonia + 5,10-Methylenetetrahydrofolate. Glycine + Tetrahydrofolate + NAD+ <=> 5,10-Methylenetetrahydrofolate + Ammonia + CO2 + NADH + H+ (R01221, EC 1.4.1.27). Catalysed by glycine cleavage system P protein (glycine dehydrogenase): gcvP; dihydrolipoyl dehydrogenase: lpdA; glycine cleavage system T protein (aminomethyltransferase): gcvT; glycine cleavage system H protein: gcvH (G9X62_11070).

Serine biosynthesis, glycerate-3P => serine (module M00020, partly present)
Step 1: 3-Phospho-D-glycerate <=> 3-Phosphonooxypyruvate. 3-Phospho-D-glycerate + NAD+ <=> 3-Phosphonooxypyruvate + NADH + H+ (R01513, EC 1.1.1.95). Catalysed by D-3-phosphoglycerate dehydrogenase / 2-oxoglutarate reductase: G9X62_09015, serA (G9X62_02165).
Step 2: 3-Phosphonooxypyruvate <=> O-Phospho-L-serine. O-Phospho-L-serine + 2-Oxoglutarate <=> 3-Phosphonooxypyruvate + L-Glutamate (R04173, EC 2.6.1.52). Catalysed by phosphoserine aminotransferase: serC (G9X62_06090), G9X62_02170.
Step 3: O-Phospho-L-serine => L-Serine. Reaction R00582. No gene is listed for this step.

Further reactions
Glycine <=> L-Serine. 5,10-Methylenetetrahydrofolate + Glycine + H2O <=> Tetrahydrofolate + L-Serine (R00945, EC 2.1.2.1). Catalysed by glycine hydroxymethyltransferase: G9X62_01360.
L-Serine => Pyruvate. L-Serine <=> Pyruvate + Ammonia (R00220, EC 4.3.1.19). Catalysed by threonine dehydratase: ilvA (G9X62_07775).
L-Threonine <=> Glycine. L-Threonine <=> Glycine + Acetaldehyde (R00751, EC 4.1.2.48). Catalysed by threonine aldolase: G9X62_00180.
Glycine <=> L-2-Amino-3-oxobutanoic acid. Acetyl-CoA + Glycine <=> CoA + L-2-Amino-3-oxobutanoic acid (R00371, EC 2.3.1.29). Catalysed by glycine C-acetyltransferase: G9X62_11215.
Glycine <=> L-Allothreonine. L-Allothreonine <=> Glycine + Acetaldehyde (R06171, EC 4.1.2.48). Catalysed by threonine aldolase: G9X62_00180.
L-Allothreonine => L-2-Amino-3-oxobutanoic acid. L-Allothreonine + NADP+ <=> L-2-Amino-3-oxobutanoic acid + NADPH + H+ (R10851, EC 1.1.1.381). Catalysed by 3-hydroxy acid dehydrogenase / malonic semialdehyde reductase: G9X62_09350.
L-Threonine => 2-Oxobutanoate. L-Threonine <=> 2-Oxobutanoate + Ammonia (R00996, EC 4.3.1.19). Catalysed by threonine dehydratase: ilvA.
L-Serine => Phosphatidylserine. CDP-diacylglycerol + L-Serine <=> CMP + Phosphatidylserine (R01800, EC 2.7.8.8). Catalysed by CDP-diacylglycerol---serine O-phosphatidyltransferase: pssA (G9X62_09145).
L-Serine => L-Tryptophan. L-Serine + Indoleglycerol phosphate <=> L-Tryptophan + D-Glyceraldehyde 3-phosphate + H2O (R02722, EC 4.2.1.20). Catalysed by tryptophan synthase alpha chain: G9X62_01270; tryptophan synthase beta chain: trpB (G9X62_01265).
D-Glycerate => 2-Phospho-D-glycerate. D-Glycerate + ATP <=> 2-Phospho-D-glycerate + ADP (R08572, EC 2.7.1.165). Catalysed by glycerate 2-kinase: G9X62_06110.
2-Phospho-D-glycerate <=> 3-Phospho-D-glycerate (R01518, EC 5.4.2.12). Catalysed by 2,3-bisphosphoglycerate-independent phosphoglycerate mutase: G9X62_06290.

Modules complete in this genome
Threonine biosynthesis, aspartate => homoserine => threonine (M00018)
Glycine cleavage system (M00621)
